# Pyruvate metabolism - Vibrio harveyi
KEGG pathway vhr00620
Organism: Vibrio harveyi (Prokaryotes > Bacteria > other Gammaproteobacteria > Vibrio)
Genes are placed on KEGG's reference pathway by orthology. The organism may not use every step.
Class: Metabolism > Carbohydrate metabolism

Pyruvate oxidation, pyruvate => acetyl-CoA (module M00307, complete in this genome):
Step 1: Pyruvate + Thiamin diphosphate => 2-(alpha-Hydroxyethyl)thiamine diphosphate. Pyruvate + Thiamin diphosphate <=> 2-(alpha-Hydroxyethyl)thiamine diphosphate + CO2 (R00014, EC 1.2.4.1). Catalysed by pyruvate dehydrogenase E1 component: aceE (AL538_06480).
Step 2: 2-(alpha-Hydroxyethyl)thiamine diphosphate + Enzyme N6-(lipoyl)lysine <=> [Dihydrolipoyllysine-residue acetyltransferase] S-acetyldihydrolipoyllysine + Thiamin diphosphate (R03270, EC 1.2.4.1). Catalysed by pyruvate dehydrogenase E1 component: aceE.
Step 3: [Dihydrolipoyllysine-residue acetyltransferase] S-acetyldihydrolipoyllysine <=> Acetyl-CoA + Enzyme N6-(dihydrolipoyl)lysine. Acetyl-CoA + Enzyme N6-(dihydrolipoyl)lysine <=> CoA + [Dihydrolipoyllysine-residue acetyltransferase] S-acetyldihydrolipoyllysine (R02569, EC 2.3.1.12). Catalysed by pyruvate dehydrogenase E2 component (dihydrolipoyllysine-residue acetyltransferase): aceF (AL538_06475).
  Alternative to steps 1-3: Pyruvate => Acetyl-CoA. Pyruvate + CoA + NAD+ <=> Acetyl-CoA + CO2 + NADH + H+ (R00209, EC 1.2.1.104). Catalysed by pyruvate dehydrogenase E1 component: aceE; dihydrolipoyl dehydrogenase: AL538_07805, lpdA (AL538_06470); pyruvate dehydrogenase E2 component (dihydrolipoyllysine-residue acetyltransferase): aceF.
Step 4: Enzyme N6-(dihydrolipoyl)lysine <=> Enzyme N6-(lipoyl)lysine. Enzyme N6-(dihydrolipoyl)lysine + NAD+ <=> Enzyme N6-(lipoyl)lysine + NADH + H+ (R07618, EC 1.8.1.4). Catalysed by dihydrolipoyl dehydrogenase: AL538_07805, lpdA.

Phosphate acetyltransferase-acetate kinase pathway, acetyl-CoA => acetate (module M00579, complete in this genome):
Step 1: Acetyl-CoA <=> Acetyl phosphate. Acetyl-CoA + Orthophosphate <=> CoA + Acetyl phosphate (R00230, EC 2.3.1.8). Catalysed by phosphate acetyltransferase: AL538_04050.
Step 2: Acetyl phosphate <=> Acetate. ATP + Acetate <=> ADP + Acetyl phosphate (R00315, EC 2.7.2.1). Catalysed by acetate kinase: AL538_04045, AL538_25485.

CAM (Crassulacean acid metabolism), dark (module M00168, complete in this genome):
Step 1: Phosphoenolpyruvate + CO2 => Oxaloacetate. Orthophosphate + Oxaloacetate <=> H2O + Phosphoenolpyruvate + CO2 (R00345, EC 4.1.1.31). Catalysed by phosphoenolpyruvate carboxylase: AL538_07840.
Step 2: Oxaloacetate <=> (S)-Malate. (S)-Malate + NAD+ <=> Oxaloacetate + NADH + H+ (R00342, EC 1.1.1.37). Catalysed by malate dehydrogenase: AL538_11140.

Further reactions:
  (S)-Malate <=> Pyruvate + CO2. (S)-Malate + NADP+ <=> Pyruvate + CO2 + NADPH + H+ (R00216, EC 1.1.1.40). Catalysed by malate dehydrogenase (oxaloacetate-decarboxylating)(NADP+): AL538_07870.
  Pyruvate <=> Phosphoenolpyruvate. ATP + Pyruvate + H2O <=> AMP + Phosphoenolpyruvate + Orthophosphate (R00199, EC 2.7.9.2). Catalysed by pyruvate, water dikinase: AL538_21780.
  Phosphoenolpyruvate => Pyruvate. ATP + Pyruvate <=> ADP + Phosphoenolpyruvate (R00200, EC 2.7.1.40). Catalysed by pyruvate kinase: AL538_11290, pyk (AL538_03830).
  Acetyl phosphate => Acetate. Acetyl phosphate + H2O <=> Acetate + Orthophosphate (R00317, EC 3.6.1.7). Catalysed by acylphosphatase: AL538_00980.
  Acetyl-CoA + Formate <=> Pyruvate. Acetyl-CoA + Formate <=> CoA + Pyruvate (R00212, EC 2.3.1.54). Catalysed by formate C-acetyltransferase: pflB (AL538_14660), pflB (AL538_04140).
  Acetate <=> Acetyl adenylate. ATP + Acetate <=> Diphosphate + Acetyl adenylate (R00316, EC 6.2.1.1). Catalysed by acetyl-CoA synthetase: acs (AL538_08465).
  Acetyl adenylate <=> Acetyl-CoA. Acetyl adenylate + CoA <=> AMP + Acetyl-CoA (R00236, EC 6.2.1.1). Catalysed by acetyl-CoA synthetase: acs.
  Acetyl-CoA => Acetoacetyl-CoA. 2 Acetyl-CoA <=> CoA + Acetoacetyl-CoA (R00238, EC 2.3.1.9). Catalysed by acetyl-CoA C-acetyltransferase: AL538_22640, AL538_23665, AL538_18445.
  Acetyl-CoA => (S)-Malate. (S)-Malate + CoA <=> Acetyl-CoA + H2O + Glyoxylate (R00472, EC 2.3.3.9). Catalysed by malate synthase: AL538_20735, AL538_12275.
  (S)-Malate <=> Pyruvate. (S)-Malate + NAD+ <=> Pyruvate + CO2 + NADH + H+ (R00214, EC 1.1.1.38). Catalysed by malate dehydrogenase (oxaloacetate-decarboxylating): AL538_16430.
  Acetyl-CoA => Malonyl-CoA. ATP + Acetyl-CoA + HCO3- <=> ADP + Orthophosphate + Malonyl-CoA (R00742, EC 6.4.1.2). Catalysed by acetyl-CoA carboxylase, biotin carboxylase subunit: accC (AL538_08480); acetyl-CoA carboxylase carboxyl transferase subunit alpha: AL538_05395; acetyl-CoA carboxylase carboxyl transferase subunit beta: AL538_04825; acetyl-CoA carboxylase biotin carboxyl carrier protein: AL538_08475.
  Acetyl-CoA => alpha-Isopropylmalate. alpha-Isopropylmalate + CoA <=> Acetyl-CoA + 3-Methyl-2-oxobutanoic acid + H2O (R01213, EC 2.3.3.13). Catalysed by 2-isopropylmalate synthase: AL538_11240.
  Pyruvate <=> (R)-Lactate. (R)-Lactate + Quinone <=> Pyruvate + Hydroquinone (R11591, EC 1.1.5.12). Catalysed by D-lactate dehydrogenase (quinone): AL538_24715.
  (R)-Lactate <=> Pyruvate. (R)-Lactate + NAD+ <=> Pyruvate + NADH + H+ (R00704, EC 1.1.1.28). Catalysed by D-lactate dehydrogenase (quinone): AL538_24715; D-lactate dehydrogenase: AL538_20435.
  Oxaloacetate <=> Phosphoenolpyruvate. ATP + Oxaloacetate <=> ADP + Phosphoenolpyruvate + CO2 (R00341, EC 4.1.1.49). Catalysed by phosphoenolpyruvate carboxykinase (ATP): pckA (AL538_10235).
  Phosphoenolpyruvate => Pyruvate. Nucleoside triphosphate + Pyruvate <=> NDP + Phosphoenolpyruvate (R02320, EC 2.7.1.40). Catalysed by pyruvate kinase: AL538_11290, pyk.
  Oxaloacetate => Pyruvate. Oxaloacetate + 2 Sodium cation <=> Pyruvate + CO2 + 2 Sodium cation (R12212, EC 7.2.4.2). Catalysed by oxaloacetate decarboxylase (Na+ extruding) subunit alpha: oadA (AL538_06610), oadA (AL538_01545); oxaloacetate decarboxylase (Na+ extruding) subunit gamma: AL538_06615, AL538_01540; carboxybiotin decarboxylase: AL538_01550, AL538_06605.
  (S)-Malate <=> Fumarate. (S)-Malate <=> Fumarate + H2O (R01082, EC 4.2.1.2). Catalysed by fumarate hydratase, class I: AL538_02970; fumarate hydratase, class II: aspA (AL538_08440); fumarate hydratase E: AL538_26350.
  Fumarate => Succinate. Quinone + Succinate <=> Hydroquinone + Fumarate (R02164, EC 1.3.5.1). Catalysed by succinate dehydrogenase flavoprotein subunit: frdA (AL538_08265); succinate dehydrogenase iron-sulfur subunit: AL538_08270; succinate dehydrogenase subunit C: AL538_08275; succinate dehydrogenase subunit D: AL538_08280.
  (S)-Lactate => Pyruvate. (S)-Lactate + 2 Ferricytochrome c <=> Pyruvate + 2 Ferrocytochrome c + 2 H+ (R00196, EC 1.1.2.3). Catalysed by L-lactate dehydrogenase (cytochrome): lldD (AL538_17485).
  (S)-Lactate <=> Pyruvate. (S)-Lactate + NAD+ <=> Pyruvate + NADH + H+ (R00703, EC 1.1.1.27). Catalysed by L-lactate dehydrogenase: AL538_20450.
  Acetaldehyde <=> Acetyl-CoA. Acetaldehyde + CoA + NAD+ <=> Acetyl-CoA + NADH + H+ (R00228, EC 1.2.1.10). Catalysed by acetaldehyde dehydrogenase / alcohol dehydrogenase: AL538_04550.
  Acetaldehyde <=> Acetate. Acetaldehyde + NADP+ + H2O <=> Acetate + NADPH + H+ (R00711, EC 1.2.1.-). Catalysed by aldehyde dehydrogenase: AL538_01470.
  Ethanol <=> Acetaldehyde. Ethanol + NAD+ <=> Acetaldehyde + NADH + H+ (R00754, EC 1.1.1.1). Catalysed by S-(hydroxymethyl)glutathione dehydrogenase / alcohol dehydrogenase: AL538_18755; acetaldehyde dehydrogenase / alcohol dehydrogenase: AL538_04550; alcohol dehydrogenase, propanol-preferring: AL538_08550; alcohol dehydrogenase: AL538_22915.
  (R)-S-Lactoylglutathione => (R)-Lactate. (R)-S-Lactoylglutathione + H2O <=> Glutathione + (R)-Lactate (R01736, EC 3.1.2.6). Catalysed by hydroxyacylglutathione hydrolase: gloB (AL538_05360), AL538_03135.
  (R)-S-Lactoylglutathione <=> Methylglyoxal. (R)-S-Lactoylglutathione <=> Glutathione + Methylglyoxal (R02530, EC 4.4.1.5). Catalysed by lactoylglutathione lyase: gloA (AL538_24970), AL538_17685, gloA (AL538_04180), AL538_04710.

Modules complete in this genome:
  Phosphate acetyltransferase-acetate kinase pathway, acetyl-CoA => acetate (M00579)
  CAM (Crassulacean acid metabolism), dark (M00168)
  Pyruvate oxidation, pyruvate => acetyl-CoA (M00307)
